Organism: Sequoiadendron giganteum
Source: MapMan bin assignment (PLAZA 5.0)

Genes assigned to this bin (3):
- SEGI_02227
- SEGI_26246
- SEGI_28578

MapMan bin: Protein biosynthesis > translation initiation > Pre-Initiation Complex (PIC) module > eIF3 mRNA-to-PIC binding complex > component eIF3b
Identifier: 17.4.1.3.2
Parent bin: Protein biosynthesis > translation initiation > Pre-Initiation Complex (PIC) module > eIF3 mRNA-to-PIC binding complex
